Organism: Pseudomonas trivialis. Proteins placed by automatic annotation (unreviewed entries).

Sub-pathway: 5-aminolevulinate from L-glutamyl-tRNA(Glu)
Step 1 of 2: glutamyl-tRNA reductase (EC 1.2.1.70). Genes: hemA (AA957_10340, A0A0H5AA66)
  (S)-4-amino-5-oxopentanoate + tRNA(Glu) + NADP(+) = L-glutamyl-tRNA(Glu) + NADPH + H(+) [RHEA:12344]
Step 2 of 2: glutamate-1-semialdehyde 2,1-aminomutase (EC 5.4.3.8). Genes: hemL (AA957_18110, A0A0H5AAG6)
  (S)-4-amino-5-oxopentanoate = 5-aminolevulinate [RHEA:14265]

Sub-pathway: coproporphyrinogen-III from 5-aminolevulinate
Step 1 of 4: porphobilinogen synthase (EC 4.2.1.24). Genes: AA957_15550 (A0A0H5ACT3), AA957_03885 (A0A0H5AMH3)
  2 5-aminolevulinate = porphobilinogen + 2 H2O + H(+) [RHEA:24064]
Step 2 of 4: hydroxymethylbilane synthase (EC 2.5.1.61). Genes: hemC (AA957_15445, A0A0H5A8R5)
  4 porphobilinogen + H2O = hydroxymethylbilane + 4 NH4(+) [RHEA:13185]
Step 3 of 4: uroporphyrinogen-III synthase (EC 4.2.1.75). Genes: AA957_15450 (A0A0H5ACR0)
  hydroxymethylbilane = uroporphyrinogen III + H2O [RHEA:18965]
Step 4 of 4: uroporphyrinogen decarboxylase (EC 4.1.1.37). Genes: hemE (AA957_11995, A0A0H5ARB7)
  uroporphyrinogen III + 4 H(+) = coproporphyrinogen III + 4 CO2 [RHEA:19865]

Sub-pathway: protoporphyrinogen-IX from coproporphyrinogen-III (AdoMet route)
Step 1 of 1: coproporphyrinogen dehydrogenase (EC 1.3.98.3). Genes: AA957_21995 (A0A0H5AGF7)
  coproporphyrinogen III + 2 S-adenosyl-L-methionine = protoporphyrinogen IX + 2 5'-deoxyadenosine + 2 L-methionine + 2 CO2 [RHEA:15425]

Sub-pathway: protoporphyrinogen-IX from coproporphyrinogen-III (O2 route)
Step 1 of 1: coproporphyrinogen oxidase (EC 1.3.3.3). Genes: hemF (AA957_14320, A0A0H5AC48)
  coproporphyrinogen III + O2 + 2 H(+) = protoporphyrinogen IX + 2 CO2 + 2 H2O [RHEA:18257]

Sub-pathway: protoporphyrin-IX from protoporphyrinogen-IX
Step 1 of 1. Genes: AA957_17275 (A0A0H5ADV8)
  protoporphyrinogen IX + 3 A = protoporphyrin IX + 3 AH2 [RHEA:62000]

Pathway: protoporphyrin-IX biosynthesis (porphyrin-containing compound metabolism) in Pseudomonas trivialis.
